Organism: Octadecabacter ascidiaceicola. Proteins placed by automatic annotation (unreviewed entries).

Member: cytochrome-c oxidase (EC 7.1.1.9). Genes: ctaDII (OCA8868_00856, A0A238JQN9), OCA8868_01934 (A0A238K953)
  4 Fe(II)-[cytochrome c] + O2 + 8 H(+)(in) = 4 Fe(III)-[cytochrome c] + 2 H2O + 4 H(+)(out) [RHEA:11436]
Other members. Genes: ccoP (OCA8868_01931, A0A238KBE5)

Pathway: oxidative phosphorylation (energy metabolism) in Octadecabacter ascidiaceicola.
